Organism: Glycine max
Source: PlantRegMap
Method: promoter scan with the factor's binding motif, no further support

Genes with the motif in their promoter (1235):
Glyma.01G008400, Glyma.01G011500, Glyma.01G011600, Glyma.01G018500, Glyma.01G051100, Glyma.01G060700, Glyma.01G081000, Glyma.01G087200, Glyma.01G087400, Glyma.01G088600, Glyma.01G089300, Glyma.01G092800, Glyma.01G094500, Glyma.01G097700, Glyma.01G099200, Glyma.01G100700, Glyma.01G102600, Glyma.01G103900, Glyma.01G109100, Glyma.01G111900, Glyma.01G117400, Glyma.01G128400, Glyma.01G144300, Glyma.01G147000, Glyma.01G148400,
Glyma.01G152400, Glyma.01G156600, Glyma.01G161000, Glyma.01G161100, Glyma.01G168700, Glyma.01G172100, Glyma.01G173700, Glyma.01G177100, Glyma.01G177300, Glyma.01G187700, Glyma.01G192500, Glyma.01G194200, Glyma.01G197800, Glyma.01G203100, Glyma.01G203200, Glyma.01G206800, Glyma.01G209000, Glyma.01G231000, Glyma.01G231100, Glyma.01G233500, Glyma.01G236300, Glyma.01G239600, Glyma.01G244500, Glyma.02G001300, Glyma.02G011000,
Glyma.02G013900, Glyma.02G017500, Glyma.02G019000, Glyma.02G019200, Glyma.02G021200, Glyma.02G021500, Glyma.02G033900, Glyma.02G035200, Glyma.02G037800, Glyma.02G041300, Glyma.02G045800, Glyma.02G047400, Glyma.02G055200, Glyma.02G061000, Glyma.02G067800, Glyma.02G077200, Glyma.02G080000, Glyma.02G083900, Glyma.02G089600, Glyma.02G104100, Glyma.02G109700, Glyma.02G115600, Glyma.02G116900, Glyma.02G125700, Glyma.02G126100,
Glyma.02G130300, Glyma.02G134000, Glyma.02G134700, Glyma.02G136000, Glyma.02G137000, Glyma.02G138900, Glyma.02G148400, Glyma.02G150600, Glyma.02G151200, Glyma.02G154500, Glyma.02G163700, Glyma.02G171700, Glyma.02G172200, Glyma.02G181100, Glyma.02G200100, Glyma.02G203100, Glyma.02G204100, Glyma.02G208400, Glyma.02G211900, Glyma.02G217600, Glyma.02G222300, Glyma.02G222500, Glyma.02G223700, Glyma.02G228800, Glyma.02G228900,
Glyma.02G230000, Glyma.02G232400, Glyma.02G238600, Glyma.02G241200, Glyma.02G246000, Glyma.02G249400, Glyma.02G253300, Glyma.02G270900, Glyma.02G274800, Glyma.02G277200, Glyma.02G281500, Glyma.02G281600, Glyma.02G287400, Glyma.02G287900, Glyma.02G290300, Glyma.02G290400, Glyma.02G294500, Glyma.02G297100, Glyma.02G298600, Glyma.02G303100, Glyma.02G307900, Glyma.02G309600, Glyma.03G000900, Glyma.03G001300, Glyma.03G010800,
Glyma.03G021100, Glyma.03G021700, Glyma.03G037700, Glyma.03G044600, Glyma.03G046300, Glyma.03G051900, Glyma.03G052800, Glyma.03G056300, Glyma.03G065700, Glyma.03G070600, Glyma.03G072300, Glyma.03G073900, Glyma.03G077300, Glyma.03G082700, Glyma.03G084300, Glyma.03G088700, Glyma.03G101200, Glyma.03G102100, Glyma.03G111000, Glyma.03G111400, Glyma.03G113300, Glyma.03G120300, Glyma.03G126100, Glyma.03G126900, Glyma.03G129300,
Glyma.03G146100, Glyma.03G146200, Glyma.03G146700, Glyma.03G147900, Glyma.03G148100, Glyma.03G151300, Glyma.03G153400, Glyma.03G154600, Glyma.03G154800, Glyma.03G155400, Glyma.03G155700, Glyma.03G158100, Glyma.03G167200, Glyma.03G170300, Glyma.03G171700, Glyma.03G172500, Glyma.03G179900, Glyma.03G180000, Glyma.03G181600, Glyma.03G181700, Glyma.03G183500, Glyma.03G186800, Glyma.03G188000, Glyma.03G208200, Glyma.03G215800,
Glyma.03G242400, Glyma.03G244200, Glyma.03G247300, Glyma.03G261900, Glyma.04G012300, Glyma.04G025000, Glyma.04G038300, Glyma.04G045000, Glyma.04G048100, Glyma.04G058900, Glyma.04G059700, Glyma.04G062600, Glyma.04G068600, Glyma.04G069000, Glyma.04G074200, Glyma.04G076300, Glyma.04G078800, Glyma.04G083600, Glyma.04G086300, Glyma.04G090200, Glyma.04G091400, Glyma.04G091600, Glyma.04G091700, Glyma.04G106100, Glyma.04G108100,
Glyma.04G110000, Glyma.04G116200, Glyma.04G122600, Glyma.04G122800, Glyma.04G123600, Glyma.04G127200, Glyma.04G128100, Glyma.04G137000, Glyma.04G150300, Glyma.04G156800, Glyma.04G157400, Glyma.04G167500, Glyma.04G170900, Glyma.04G173100, Glyma.04G181500, Glyma.04G188300, Glyma.04G189800, Glyma.04G190900, Glyma.04G191800, Glyma.04G196100, Glyma.04G206400, Glyma.04G208700, Glyma.04G227700, Glyma.04G231300, Glyma.04G232400,
Glyma.04G236500, Glyma.04G242000, Glyma.04G246700, Glyma.04G248300, Glyma.04G249000, Glyma.04G250600, Glyma.04G253500, Glyma.04G255800, Glyma.05G006100, Glyma.05G008300, Glyma.05G016000, Glyma.05G022600, Glyma.05G030600, Glyma.05G033300, Glyma.05G035800, Glyma.05G042700, Glyma.05G047500, Glyma.05G052100, Glyma.05G054600, Glyma.05G055100, Glyma.05G060500, Glyma.05G064500, Glyma.05G066300, Glyma.05G072800, Glyma.05G084700,
Glyma.05G086300, Glyma.05G089900, Glyma.05G090700, Glyma.05G091400, Glyma.05G099500, Glyma.05G118200, Glyma.05G119000, Glyma.05G120600, Glyma.05G122400, Glyma.05G123400, Glyma.05G123800, Glyma.05G125500, Glyma.05G144900, Glyma.05G147300, Glyma.05G157500, Glyma.05G157600, Glyma.05G159900, Glyma.05G168800, Glyma.05G176400, Glyma.05G180900, Glyma.05G186100, Glyma.05G205500, Glyma.05G207600, Glyma.05G210800, Glyma.05G215700,
Glyma.05G216700, Glyma.05G218500, Glyma.05G228900, Glyma.05G231900, Glyma.05G235300, Glyma.05G245500, Glyma.06G010500, Glyma.06G011600, Glyma.06G012100, Glyma.06G017800, Glyma.06G050100, Glyma.06G057600, Glyma.06G060300, Glyma.06G060400, Glyma.06G061800, Glyma.06G080400, Glyma.06G095500, Glyma.06G101200, Glyma.06G102100, Glyma.06G108300, Glyma.06G114000, Glyma.06G121400, Glyma.06G128600, Glyma.06G129400, Glyma.06G133000,
Glyma.06G143000, Glyma.06G147200, Glyma.06G152700, Glyma.06G170200, Glyma.06G180500, Glyma.06G188500, Glyma.06G190100, Glyma.06G191600, Glyma.06G195300, Glyma.06G201400, Glyma.06G210600, Glyma.06G216100, Glyma.06G217900, Glyma.06G219900, Glyma.06G226200, Glyma.06G226300, Glyma.06G247100, Glyma.06G252900, Glyma.06G260000, Glyma.06G269000, Glyma.06G274100, Glyma.06G274200, Glyma.06G274800, Glyma.06G279400, Glyma.06G280900,
Glyma.06G286800, Glyma.06G288000, Glyma.06G300400, Glyma.06G308800, Glyma.06G318600, Glyma.06G324800, Glyma.06G325300, Glyma.07G014000, Glyma.07G027500, Glyma.07G032000, Glyma.07G033100, Glyma.07G054600, Glyma.07G057800, Glyma.07G058800, Glyma.07G064100, Glyma.07G066300, Glyma.07G072000, Glyma.07G074700, Glyma.07G081900, Glyma.07G086700, Glyma.07G087400, Glyma.07G088300, Glyma.07G089100, Glyma.07G090500, Glyma.07G091800,
Glyma.07G094900, Glyma.07G095900, Glyma.07G099200, Glyma.07G102200, Glyma.07G103400, Glyma.07G114200, Glyma.07G115900, Glyma.07G125900, Glyma.07G127000, Glyma.07G131300, Glyma.07G135600, Glyma.07G148400, Glyma.07G153400, Glyma.07G156100, Glyma.07G157200, Glyma.07G169500, Glyma.07G170500, Glyma.07G173800, Glyma.07G178100, Glyma.07G184100, Glyma.07G185500, Glyma.07G196300, Glyma.07G213500, Glyma.07G219300, Glyma.07G235800,
Glyma.07G243900, Glyma.07G247200, Glyma.07G248000, Glyma.07G254400, Glyma.07G256400, Glyma.07G259600, Glyma.08G023300, Glyma.08G029800, Glyma.08G036000, Glyma.08G039300, Glyma.08G041300, Glyma.08G041800, Glyma.08G042200, Glyma.08G042800, Glyma.08G059300, Glyma.08G064000, Glyma.08G066100, Glyma.08G073600, Glyma.08G074300, Glyma.08G074500, Glyma.08G075100, Glyma.08G076700, Glyma.08G088100, Glyma.08G090400, Glyma.08G094500,
Glyma.08G108800, Glyma.08G111900, Glyma.08G125900, Glyma.08G130600, Glyma.08G132100, Glyma.08G144400, Glyma.08G144700, Glyma.08G148900, Glyma.08G150900, Glyma.08G151500, Glyma.08G151700, Glyma.08G154400, Glyma.08G157500, Glyma.08G163700, Glyma.08G175300, Glyma.08G187200, Glyma.08G188700, Glyma.08G189700, Glyma.08G198800, Glyma.08G204400, Glyma.08G208600, Glyma.08G209100, Glyma.08G210700, Glyma.08G214500, Glyma.08G216100,
Glyma.08G241200, Glyma.08G248400, Glyma.08G249000, Glyma.08G250600, Glyma.08G251900, Glyma.08G254500, Glyma.08G256300, Glyma.08G258800, Glyma.08G268200, Glyma.08G275900, Glyma.08G277500, Glyma.08G279000, Glyma.08G279900, Glyma.08G281500, Glyma.08G284100, Glyma.08G286000, Glyma.08G292800, Glyma.08G310200, Glyma.08G310600, Glyma.08G312800, Glyma.08G315200, Glyma.08G319600, Glyma.08G320800, Glyma.08G328400, Glyma.08G333400,
Glyma.08G335600, Glyma.08G342600, Glyma.08G348200, Glyma.08G356600, Glyma.08G358800, Glyma.08G360000, Glyma.08G367500, Glyma.09G004200, Glyma.09G025300, Glyma.09G028000, Glyma.09G028400, Glyma.09G036500, Glyma.09G038400, Glyma.09G046900, Glyma.09G053800, Glyma.09G057700, Glyma.09G061900, Glyma.09G066400, Glyma.09G076200, Glyma.09G077300, Glyma.09G079300, Glyma.09G080800, Glyma.09G081300, Glyma.09G086300, Glyma.09G086400,
Glyma.09G098900, Glyma.09G100000, Glyma.09G107500, Glyma.09G109400, Glyma.09G111600, Glyma.09G119300, Glyma.09G120900, Glyma.09G121100, Glyma.09G121200, Glyma.09G121900, Glyma.09G122200, Glyma.09G123100, Glyma.09G124600, Glyma.09G125600, Glyma.09G130800, Glyma.09G131900, Glyma.09G133300, Glyma.09G134500, Glyma.09G135900, Glyma.09G146000, Glyma.09G152900, Glyma.09G153000, Glyma.09G154300, Glyma.09G157700, Glyma.09G166900,
Glyma.09G180100, Glyma.09G181200, Glyma.09G181700, Glyma.09G182000, Glyma.09G182200, Glyma.09G186700, Glyma.09G187900, Glyma.09G190200, Glyma.09G193200, Glyma.09G197400, Glyma.09G200800, Glyma.09G203900, Glyma.09G204400, Glyma.09G209500, Glyma.09G212200, Glyma.09G221900, Glyma.09G224700, Glyma.09G230500, Glyma.09G230800, Glyma.09G236500, Glyma.09G256800, Glyma.09G257300, Glyma.09G258000, Glyma.09G264800, Glyma.09G275900,
Glyma.09G278700, Glyma.09G283200, Glyma.10G001400, Glyma.10G004700, Glyma.10G008100, Glyma.10G008800, Glyma.10G013300, Glyma.10G017900, Glyma.10G023400, Glyma.10G025900, Glyma.10G030100, Glyma.10G030200, Glyma.10G032500, Glyma.10G033700, Glyma.10G035300, Glyma.10G043700, Glyma.10G045400, Glyma.10G047800, Glyma.10G059200, Glyma.10G059700, Glyma.10G060300, Glyma.10G060900, Glyma.10G062300, Glyma.10G065000, Glyma.10G067600,
Glyma.10G072200, Glyma.10G074100, Glyma.10G074900, Glyma.10G078900, Glyma.10G087900, Glyma.10G090700, Glyma.10G093000, Glyma.10G107900, Glyma.10G115600, Glyma.10G122100, Glyma.10G128000, Glyma.10G135200, Glyma.10G135500, Glyma.10G135600, Glyma.10G136500, Glyma.10G140200, Glyma.10G143600, Glyma.10G151600, Glyma.10G154000, Glyma.10G162100, Glyma.10G173800, Glyma.10G176400, Glyma.10G177600, Glyma.10G198300, Glyma.10G198500,
Glyma.10G205900, Glyma.10G216700, Glyma.10G224300, Glyma.10G227500, Glyma.10G230800, Glyma.10G237600, Glyma.10G241400, Glyma.10G246100, Glyma.10G248200, Glyma.10G251400, Glyma.10G256500, Glyma.10G262700, Glyma.10G267200, Glyma.10G279200, Glyma.10G288000, Glyma.10G292200, Glyma.10G298500, Glyma.11G002500, Glyma.11G002600, Glyma.11G006900, Glyma.11G025500, Glyma.11G035800, Glyma.11G039500, Glyma.11G047700, Glyma.11G049600,
Glyma.11G056200, Glyma.11G061300, Glyma.11G066000, Glyma.11G074000, Glyma.11G074200, Glyma.11G076500, Glyma.11G077200, Glyma.11G078700, Glyma.11G082700, Glyma.11G082900, Glyma.11G091600, Glyma.11G094200, Glyma.11G096400, Glyma.11G096600, Glyma.11G101800, Glyma.11G104600, Glyma.11G104700, Glyma.11G105100, Glyma.11G107100, Glyma.11G107700, Glyma.11G110200, Glyma.11G118000, Glyma.11G124700, Glyma.11G133900, Glyma.11G134900,
Glyma.11G149500, Glyma.11G150100, Glyma.11G151900, Glyma.11G176900, Glyma.11G187700, Glyma.11G193800, Glyma.11G194500, Glyma.11G196600, Glyma.11G199400, Glyma.11G208600, Glyma.11G212800, Glyma.11G214800, Glyma.11G217300, Glyma.11G221500, Glyma.11G228000, Glyma.11G228300, Glyma.11G234000, Glyma.11G238300, Glyma.11G241500, Glyma.11G242800, Glyma.11G243000, Glyma.11G254000, Glyma.12G008600, Glyma.12G020200, Glyma.12G020600,
Glyma.12G026300, Glyma.12G033900, Glyma.12G035800, Glyma.12G036600, Glyma.12G039700, Glyma.12G047400, Glyma.12G050800, Glyma.12G058500, Glyma.12G058800, Glyma.12G061600, Glyma.12G065800, Glyma.12G068900, Glyma.12G070800, Glyma.12G073600, Glyma.12G076100, Glyma.12G077500, Glyma.12G093200, Glyma.12G094600, Glyma.12G100000, Glyma.12G101600, Glyma.12G101700, Glyma.12G102800, Glyma.12G108700, Glyma.12G108800, Glyma.12G110600,
Glyma.12G119100, Glyma.12G119300, Glyma.12G122200, Glyma.12G122400, Glyma.12G132400, Glyma.12G141700, Glyma.12G142300, Glyma.12G142400, Glyma.12G146100, Glyma.12G149900, Glyma.12G150100, Glyma.12G152500, Glyma.12G153400, Glyma.12G153700, Glyma.12G155500, Glyma.12G158800, Glyma.12G160600, Glyma.12G166800, Glyma.12G171400, Glyma.12G176600, Glyma.12G185000, Glyma.12G185600, Glyma.12G186500, Glyma.12G191000, Glyma.12G200600,
Glyma.12G202200, Glyma.12G211400, Glyma.12G216900, Glyma.12G219600, Glyma.12G223500, Glyma.12G223900, Glyma.12G229700, Glyma.12G235100, Glyma.13G001900, Glyma.13G003100, Glyma.13G005400, Glyma.13G028700, Glyma.13G032000, Glyma.13G036800, Glyma.13G044000, Glyma.13G045100, Glyma.13G046400, Glyma.13G059400, Glyma.13G059900, Glyma.13G072600, Glyma.13G075800, Glyma.13G080600, Glyma.13G080700, Glyma.13G084900, Glyma.13G088100,
Glyma.13G095900, Glyma.13G104000, Glyma.13G105200, Glyma.13G111600, Glyma.13G114400, Glyma.13G114500, Glyma.13G119700, Glyma.13G123500, Glyma.13G123900, Glyma.13G125200, Glyma.13G125800, Glyma.13G127400, Glyma.13G136300, Glyma.13G146100, Glyma.13G150400, Glyma.13G153600, Glyma.13G165400, Glyma.13G169500, Glyma.13G171600, Glyma.13G171700, Glyma.13G173300, Glyma.13G173600, Glyma.13G174100, Glyma.13G174700, Glyma.13G174800,
Glyma.13G177600, Glyma.13G184300, Glyma.13G188600, Glyma.13G194100, Glyma.13G204200, Glyma.13G212700, Glyma.13G213000, Glyma.13G216900, Glyma.13G224100, Glyma.13G228800, Glyma.13G229900, Glyma.13G243200, Glyma.13G246600, Glyma.13G248900, Glyma.13G263400, Glyma.13G273500, Glyma.13G273700, Glyma.13G279600, Glyma.13G291100, Glyma.13G294900, Glyma.13G297400, Glyma.13G301800, Glyma.13G302600, Glyma.13G308300, Glyma.13G318500,
Glyma.13G325300, Glyma.13G329300, Glyma.13G331000, Glyma.13G337200, Glyma.13G344500, Glyma.13G352400, Glyma.13G362600, Glyma.13G369800, Glyma.13G372000, Glyma.14G002400, Glyma.14G003300, Glyma.14G005700, Glyma.14G009200, Glyma.14G014200, Glyma.14G028600, Glyma.14G042000, Glyma.14G042200, Glyma.14G042800, Glyma.14G048300, Glyma.14G048400, Glyma.14G049000, Glyma.14G050500, Glyma.14G051300, Glyma.14G053300, Glyma.14G054700,
Glyma.14G065800, Glyma.14G069400, Glyma.14G077800, Glyma.14G078000, Glyma.14G079000, Glyma.14G087300, Glyma.14G096900, Glyma.14G100200, Glyma.14G101200, Glyma.14G106300, Glyma.14G109300, Glyma.14G115700, Glyma.14G119300, Glyma.14G119600, Glyma.14G122300, Glyma.14G123400, Glyma.14G125200, Glyma.14G125700, Glyma.14G126500, Glyma.14G131500, Glyma.14G137400, Glyma.14G157000, Glyma.14G158100, Glyma.14G162300, Glyma.14G170200,
Glyma.14G176400, Glyma.14G177600, Glyma.14G180200, Glyma.14G183200, Glyma.14G183600, Glyma.14G187000, Glyma.14G189200, Glyma.14G190400, Glyma.14G195900, Glyma.14G200400, Glyma.14G207000, Glyma.14G211000, Glyma.14G214400, Glyma.14G216100, Glyma.14G216200, Glyma.14G221900, Glyma.15G001700, Glyma.15G009000, Glyma.15G009400, Glyma.15G009700, Glyma.15G011800, Glyma.15G012000, Glyma.15G027900, Glyma.15G029000, Glyma.15G030500,
Glyma.15G030600, Glyma.15G034800, Glyma.15G037600, Glyma.15G037700, Glyma.15G039200, Glyma.15G043600, Glyma.15G045400, Glyma.15G055000, Glyma.15G065100, Glyma.15G074600, Glyma.15G079200, Glyma.15G080000, Glyma.15G085200, Glyma.15G093500, Glyma.15G100200, Glyma.15G105900, Glyma.15G106700, Glyma.15G110700, Glyma.15G122900, Glyma.15G136300, Glyma.15G143200, Glyma.15G153900, Glyma.15G156000, Glyma.15G160800, Glyma.15G181300,
Glyma.15G198900, Glyma.15G204900, Glyma.15G206200, Glyma.15G206300, Glyma.15G208500, Glyma.15G211900, Glyma.15G223000, Glyma.15G234000, Glyma.15G235400, Glyma.15G236100, Glyma.15G240500, Glyma.15G243300, Glyma.15G250600, Glyma.15G257400, Glyma.15G266000, Glyma.15G272500, Glyma.15G275000, Glyma.15G275200, Glyma.16G003400, Glyma.16G009800, Glyma.16G011300, Glyma.16G019300, Glyma.16G022800, Glyma.16G031700, Glyma.16G036600,
Glyma.16G056300, Glyma.16G061200, Glyma.16G068200, Glyma.16G075100, Glyma.16G076000, Glyma.16G080400, Glyma.16G081200, Glyma.16G096300, Glyma.16G100100, Glyma.16G102100, Glyma.16G106000, Glyma.16G107300, Glyma.16G108600, Glyma.16G109500, Glyma.16G111500, Glyma.16G118300, Glyma.16G118700, Glyma.16G126900, Glyma.16G129100, Glyma.16G136500, Glyma.16G140900, Glyma.16G143600, Glyma.16G148100, Glyma.16G148900, Glyma.16G149300,
Glyma.16G160400, Glyma.16G164600, Glyma.16G166000, Glyma.16G166300, Glyma.16G174800, Glyma.16G178200, Glyma.16G181300, Glyma.16G197300, Glyma.16G197400, Glyma.16G199700, Glyma.16G205200, Glyma.16G207200, Glyma.16G208100, Glyma.16G209000, Glyma.16G212100, Glyma.16G212600, Glyma.16G213000, Glyma.16G216400, Glyma.16G217000, Glyma.16G221800, Glyma.17G005600, Glyma.17G007600, Glyma.17G010100, Glyma.17G011500, Glyma.17G012200,
Glyma.17G012500, Glyma.17G017300, Glyma.17G018400, Glyma.17G025200, Glyma.17G042300, Glyma.17G048000, Glyma.17G055100, Glyma.17G055800, Glyma.17G064100, Glyma.17G065100, Glyma.17G068600, Glyma.17G072600, Glyma.17G074600, Glyma.17G079300, Glyma.17G085800, Glyma.17G088500, Glyma.17G089200, Glyma.17G091600, Glyma.17G094700, Glyma.17G095200, Glyma.17G100900, Glyma.17G109400, Glyma.17G112300, Glyma.17G116600, Glyma.17G119500,
Glyma.17G134400, Glyma.17G141500, Glyma.17G142800, Glyma.17G148100, Glyma.17G152700, Glyma.17G170400, Glyma.17G175100, Glyma.17G176000, Glyma.17G178100, Glyma.17G181600, Glyma.17G182100, Glyma.17G184500, Glyma.17G189000, Glyma.17G193300, Glyma.17G199800, Glyma.17G205300, Glyma.17G212300, Glyma.17G226900, Glyma.17G234200, Glyma.17G237100, Glyma.17G247500, Glyma.17G250000, Glyma.17G256500, Glyma.18G002400, Glyma.18G003700,
Glyma.18G012100, Glyma.18G014100, Glyma.18G018900, Glyma.18G020500, Glyma.18G022900, Glyma.18G023300, Glyma.18G029000, Glyma.18G029400, Glyma.18G030400, Glyma.18G031300, Glyma.18G032400, Glyma.18G032600, Glyma.18G034200, Glyma.18G039600, Glyma.18G043300, Glyma.18G045300, Glyma.18G055300, Glyma.18G055800, Glyma.18G064700, Glyma.18G065700, Glyma.18G072900, Glyma.18G078300, Glyma.18G085100, Glyma.18G085200, Glyma.18G092400,
Glyma.18G097100, Glyma.18G105300, Glyma.18G105400, Glyma.18G109900, Glyma.18G115400, Glyma.18G118800, Glyma.18G122200, Glyma.18G123300, Glyma.18G125800, Glyma.18G130600, Glyma.18G137800, Glyma.18G138600, Glyma.18G139900, Glyma.18G141700, Glyma.18G143600, Glyma.18G144400, Glyma.18G145100, Glyma.18G149100, Glyma.18G150900, Glyma.18G153400, Glyma.18G155000, Glyma.18G161300, Glyma.18G165100, Glyma.18G168000, Glyma.18G168500,
Glyma.18G169700, Glyma.18G170400, Glyma.18G174500, Glyma.18G176100, Glyma.18G176900, Glyma.18G179400, Glyma.18G180300, Glyma.18G182100, Glyma.18G185100, Glyma.18G185500, Glyma.18G188000, Glyma.18G189900, Glyma.18G201300, Glyma.18G205500, Glyma.18G209600, Glyma.18G215800, Glyma.18G220600, Glyma.18G221300, Glyma.18G222600, Glyma.18G225300, Glyma.18G227800, Glyma.18G229300, Glyma.18G235600, Glyma.18G238600, Glyma.18G244200,
Glyma.18G256600, Glyma.18G260800, Glyma.18G262400, Glyma.18G263600, Glyma.18G266700, Glyma.18G268700, Glyma.18G273100, Glyma.18G273300, Glyma.18G276700, Glyma.18G277300, Glyma.18G278700, Glyma.18G279900, Glyma.18G283100, Glyma.18G285800, Glyma.18G292200, Glyma.18G299400, Glyma.19G002000, Glyma.19G002400, Glyma.19G007300, Glyma.19G009400, Glyma.19G015700, Glyma.19G018800, Glyma.19G026500, Glyma.19G032600, Glyma.19G044000,
Glyma.19G045200, Glyma.19G046600, Glyma.19G050600, Glyma.19G053200, Glyma.19G068100, Glyma.19G068200, Glyma.19G074800, Glyma.19G075300, Glyma.19G075800, Glyma.19G076700, Glyma.19G078700, Glyma.19G080400, Glyma.19G088400, Glyma.19G090200, Glyma.19G091400, Glyma.19G100400, Glyma.19G104100, Glyma.19G105600, Glyma.19G116500, Glyma.19G118600, Glyma.19G120800, Glyma.19G121600, Glyma.19G123600, Glyma.19G129600, Glyma.19G132100,
Glyma.19G135100, Glyma.19G139100, Glyma.19G153400, Glyma.19G162000, Glyma.19G165700, Glyma.19G180700, Glyma.19G182300, Glyma.19G184300, Glyma.19G185200, Glyma.19G186700, Glyma.19G197100, Glyma.19G198700, Glyma.19G205300, Glyma.19G205400, Glyma.19G207100, Glyma.19G216400, Glyma.19G236600, Glyma.19G241700, Glyma.19G243100, Glyma.19G244500, Glyma.19G247400, Glyma.19G252200, Glyma.19G252500, Glyma.19G253600, Glyma.20G004200,
Glyma.20G005400, Glyma.20G006700, Glyma.20G007900, Glyma.20G008200, Glyma.20G019100, Glyma.20G019400, Glyma.20G019600, Glyma.20G032200, Glyma.20G032400, Glyma.20G033100, Glyma.20G034300, Glyma.20G037300, Glyma.20G038600, Glyma.20G039900, Glyma.20G040100, Glyma.20G040400, Glyma.20G052200, Glyma.20G053200, Glyma.20G055900, Glyma.20G056900, Glyma.20G057000, Glyma.20G057700, Glyma.20G064200, Glyma.20G072100, Glyma.20G072800,
Glyma.20G074400, Glyma.20G086800, Glyma.20G087500, Glyma.20G093000, Glyma.20G100100, Glyma.20G100900, Glyma.20G102600, Glyma.20G105900, Glyma.20G107500, Glyma.20G110400, Glyma.20G111800, Glyma.20G114200, Glyma.20G116100, Glyma.20G116800, Glyma.20G118800, Glyma.20G123700, Glyma.20G124600, Glyma.20G130700, Glyma.20G132900, Glyma.20G136300, Glyma.20G139000, Glyma.20G142100, Glyma.20G142900, Glyma.20G146400, Glyma.20G150600,
Glyma.20G152900, Glyma.20G157600, Glyma.20G160800, Glyma.20G163100, Glyma.20G172400, Glyma.20G175200, Glyma.20G179400, Glyma.20G184200, Glyma.20G191500, Glyma.20G191900, Glyma.20G194500, Glyma.20G196900, Glyma.20G198500, Glyma.20G198800, Glyma.20G205500, Glyma.20G206800, Glyma.20G208700, Glyma.20G210300, Glyma.20G216500, Glyma.20G233800, Glyma.20G241500, Glyma.20G241600, Glyma.20G249700, Glyma.U003900, Glyma.U009400,
Glyma.U015800, Glyma.U018300, Glyma.U020100, Glyma.U022200, Glyma.U025300, Glyma.U026900, Glyma.U029200, Glyma.U031400, Glyma.U032400, Glyma.U037200

Regulon: Glyma.14G214500 targets
